MapMan bin: Phytohormone action > salicylic acid > biosynthesis > isochorismate synthase
Species: Carpinus fangiana
Database: MapMan bin assignment (PLAZA 5.0)
Identifier: 11.8.1.1
Parent bin: Phytohormone action > salicylic acid > biosynthesis

Genes assigned to this bin (1):
- Cfa018984
